Polyketide sugar unit biosynthesis - Mycobacterium kokjensenii
KEGG pathway mkk00523
Organism: Mycobacterium kokjensenii (Prokaryotes > Bacteria > Actinomycetota > Mycolicibacter)
Genes are placed on KEGG's reference pathway by orthology. The organism may not use every step.
Only part of this genome's gene assignments is listed here.
Class: Metabolism > Metabolism of terpenoids and polyketides

## dTDP-L-Rha biosynthesis, Glc-1P => dTDP-L-Rha (module M00793, complete in this genome)
1. D-Glucose 1-phosphate => dTDP-glucose. dTTP + D-Glucose 1-phosphate <=> Diphosphate + dTDP-glucose (R02328, EC 2.7.7.24). Catalysed by glucose-1-phosphate thymidylyltransferase: rfbA (MU0083_000271).
2. dTDP-glucose => dTDP-4-oxo-6-deoxy-D-glucose. dTDP-glucose <=> dTDP-4-oxo-6-deoxy-D-glucose + H2O (R06513, EC 4.2.1.46). Catalysed by dTDP-glucose 4,6-dehydratase: rfbB (MU0083_003038).
3. dTDP-4-oxo-6-deoxy-D-glucose <=> dTDP-4-dehydro-beta-L-rhamnose (R06514, EC 5.1.3.13). Catalysed by dTDP-4-dehydrorhamnose 3,5-epimerase: rfbC (MU0083_003039).
4. dTDP-4-dehydro-beta-L-rhamnose => dTDP-L-rhamnose. dTDP-L-rhamnose + NADP+ <=> dTDP-4-dehydro-beta-L-rhamnose + NADPH + H+ (R02777, EC 1.1.1.133). Catalysed by dTDP-4-dehydrorhamnose reductase: rfbD (MU0083_002791).

## Modules complete in this genome
* dTDP-L-Rha biosynthesis, Glc-1P => dTDP-L-Rha (M00793)
